SLC40A1
Organism: Homo sapiens

Predicted complexes listed under this subunit:
1. SLC40A1, PEMT [hu.MAP3]
2. PMEL, SLC40A1, PEMT [hu.MAP3]